Organism: Daucus carota
Source: MapMan bin assignment (PLAZA 5.0)

Genes assigned to this bin (2):
- DCAR_000466
- DCAR_003080

MapMan bin: Photosynthesis > photophosphorylation > photosystem II > LHC-II complex > component LHCq
Identifier: 1.1.1.1.5
Parent bin: Photosynthesis > photophosphorylation > photosystem II > LHC-II complex
